One subsystem of EMBL GEMs Mycobacterium chlorophenolicum DSM 43826, a genome-scale metabolic model of Mycobacterium chlorophenolicum DSM 43826: 94 reactions and 117 genes.
The model file names no subsystems; reactions are grouped by the subsystem or pathway that their identifiers have in BiGG, VMH, KEGG or MetaCyc, so a group may be only a fragment of its pathway.

1. S-Propane-1,2-diol facilitated transport
   (S)-Propane-1,2-diol [extracellular space] <=> (S)-Propane-1,2-diol [cytosol]
   Genes: WP_048472620.1

2. 2hh24dd hydratase
   H2O + 2-Hydroxyhepta-2-4-dienedioate => 2,4-Dihydroxyhept-2-enedioate  (cytosol)
   Genes: WP_048468597.1

3. 2,4-dihydroxyhept-2-ene-1,7-dioic acid aldolase, EC 4.1.2.52
   2,4-Dihydroxyhept-2-enedioate => Pyruvate + Succinic semialdehyde  (cytosol)
   Genes: WP_048470030.1

4. 3-hydroxycinnamate hydroxylase, EC 1.14.13.127
   3-hydroxycinnamic acid + H+ + NADH + O2 => 2,3-dihydroxicinnamic acid + H2O + NAD+  (cytosol)
   Genes: WP_048473310.1

5. 2,3-dihydroxycinnamate 1,2-dioxygenase, EC 1.13.11.16
   2,3-dihydroxicinnamic acid + O2 => H+ + 2-hydroxy-6-ketononatrienedioate  (cytosol)
   Genes: WP_082169133.1

6. 2-hydroxy-6-ketononotrienedioate hydrolase, EC 3.7.1.14
   H2O + 2-hydroxy-6-ketononatrienedioate => Fumarate + H+ + 2-Oxopent-4-enoate  (cytosol)
   Genes: WP_048468657.1

7. 2-oxopent-4-enoate hydratase, EC 4.2.1.80
   H2O + 2-Oxopent-4-enoate => 4-Hydroxy-2-oxopentanoate  (cytosol)
   Genes: WP_048468597.1 or WP_048470323.1 or WP_048471732.1

8. 4-hydroxy-2-oxopentanoate aldolase, EC 4.1.3.39
   4-Hydroxy-2-oxopentanoate => Acetaldehyde + Pyruvate  (cytosol)
   Genes: WP_048472416.1 or WP_082169187.1

9. Aldehyde dehydrogenase (acetaldehyde, NAD), EC 1.2.1.5
   Acetaldehyde + H2O + NAD+ => Acetate + 2 H+ + NADH  (cytosol)
   Genes: WP_048469586.1 or WP_048471856.1 or WP_048472565.1 or WP_048472666.1 or WP_082169203.1 or (WP_048469426.1 and WP_048474011.1)

10. Aldehyde dehydrogenase (acetaldehyde, NADP), EC 1.2.1.5
   Acetaldehyde + H2O + NADP+ => Acetate + 2 H+ + NADPH  (cytosol)
   Genes: WP_048471856.1

11. 3-(3-hydroxy-phenyl)propionate hydroxylase, EC 1.14.13.127
   3-(3-hydroxy-phenyl)propionate + H+ + NADH + O2 => 3-(2,3-Dihydroxyphenyl)propanoate + H2O + NAD+  (cytosol)
   Genes: WP_048473310.1

12. 2,3-dihydroxypheylpropionate 1,2-dioxygenase, EC 1.13.11.16
   3-(2,3-Dihydroxyphenyl)propanoate + O2 => H+ + 2-Hydroxy-6-oxonona-2,4-diene-1,9-dioate  (cytosol)
   Genes: WP_082169133.1

13. 2-hydroxy-6-ketonona-2,4-dienedioic acid hydrolase, EC 3.7.1.14
   H2O + 2-Hydroxy-6-oxonona-2,4-diene-1,9-dioate => H+ + 2-Oxopent-4-enoate + Succinate  (cytosol)
   Genes: WP_048468657.1

14. 3-oxoacid CoA-transferase (Succinyl-CoA: 3-methylbutanoate)
   Succinyl-CoA + 3-Methylbutanoic acid <=> Succinate + Isovaleryl-CoA  (cytosol)
   Genes: WP_048473591.1

15. 4-methyl-2-oxopentaoate dehydrogenase (ferredoxin)
   4-Methyl-2-oxopentanoate + CoA + Ferredoxin (oxidized form 4:2) <=> CO2 + H+ + Isovaleryl-CoA + Ferredoxin (reduced form 4:2)  (cytosol)

16. 3-methyl-2-oxopentanoate dehydrogenase (ferredoxin)
   (S)-3-Methyl-2-oxopentanoate + CoA + Ferredoxin (oxidized form 4:2) <=> CO2 + H+ + 2-Methylbutanoyl-CoA + Ferredoxin (reduced form 4:2)  (cytosol)

17. Propanoyl-CoA: succinate CoA-transferase, EC 2.8.3.1
   Propanoyl-CoA + Succinate => Propionate (n-C3:0) + Succinyl-CoA  (cytosol)
   Genes: WP_048473591.1

18. Acetate-CoA ligase (ADP-forming), EC 6.2.1.13
   ATP + CoA + Propionate (n-C3:0) => ADP + Phosphate + Propanoyl-CoA  (cytosol)
   Genes: WP_048468647.1

19. Methylmalonyl-CoA mutase, EC 5.4.99.2
   Succinyl-CoA => (R)-Methylmalonyl-CoA  (cytosol)
   Genes: (WP_048469658.1 and WP_048469659.1) or (WP_048473323.1 and WP_048473324.1)

20. Methylmalonyl-CoA epimerase, EC 5.1.99.1
   (R)-Methylmalonyl-CoA <=> (S)-Methylmalonyl-CoA  (cytosol)
   Genes: WP_048473366.1 or WP_048474112.1

21. 5-dehydro-D-gluconate reductase, EC 1.1.1.69
   5-Dehydro-D-gluconate + H+ + NADPH <=> D-Gluconate + NADP+  (cytosol)
   Genes: WP_048471009.1 or WP_048471921.1

22. Gluconokinase, EC 2.7.1.12
   ATP + D-Gluconate => 6-Phospho-D-gluconate + ADP + H+  (cytosol)
   Genes: WP_048471140.1

23. N-acetylglucosamine-6-phosphate deacetylase, EC 3.5.1.25
   N-Acetyl-D-glucosamine 6-phosphate + H2O => Acetate + D-Glucosamine 6-phosphate  (cytosol)
   Genes: WP_048474294.1

24. Glucosamine-6-phosphate deaminase, EC 3.5.99.6
   D-Glucosamine 6-phosphate + H2O => D-Fructose 6-phosphate + Ammonium  (cytosol)
   Genes: WP_048469406.1 or WP_048474295.1

25. D-fructose 6-phosphate phosphatase
   D-Fructose 6-phosphate + H2O => D-Fructose + Phosphate  (cytosol)
   Genes: WP_048472233.1

26. Hexokinase (D-fructose:ATP), EC 2.7.1.4
   ATP + D-Fructose => ADP + D-Fructose 6-phosphate + H+  (cytosol)
   Genes: WP_048472171.1

27. Mannose-6-phosphate isomerase, EC 5.3.1.8
   D-Mannose 6-phosphate <=> D-Fructose 6-phosphate  (cytosol)
   Genes: WP_048470493.1 or WP_048471999.1

28. Xylose isomerase, EC 5.3.1.5
   D-Glucose <=> D-Fructose  (cytosol)
   Genes: WP_048468734.1

29. Alcohol dehydrogenase (methanol), EC 1.1.1.244
   Methanol + NAD+ <=> Formaldehyde + H+ + NADH  (cytosol)
   Genes: WP_082169030.1

30. Alcohol dehydrogenase (glycerol), EC 1.1.1.72
   D-Glyceraldehyde + H+ + NADH <=> Glycerol + NAD+  (cytosol)
   Genes: WP_048417146.1 or WP_048468632.1 or WP_048472869.1 or WP_048473165.1

31. Glycerol kinase, EC 2.7.1.30
   ATP + Glycerol => ADP + Glycerol 3-phosphate + H+  (cytosol)
   Genes: WP_048468325.1 or WP_048472863.1

32. Glycerol-3-phosphatase, EC 3.1.3.21
   Glycerol 3-phosphate + H2O => Glycerol + Phosphate  (cytosol)
   Genes: WP_048472233.1

33. Alcohol dehydrogenase (butanol), EC 1.1.1, 1.1.1.-
   NAD+ + Butanol <=> Butanal + H+ + NADH  (cytosol)
   Genes: WP_048472869.1 or WP_048474324.1 or WP_082169030.1

34. Aldehyde dehydrogenase (butanal, NAD)
   Butanal + H2O + NAD+ => Butyrate (n-C4:0) + 2 H+ + NADH  (cytosol)
   Genes: WP_048472666.1

35. Aldehyde dehydrogenase (phenylacetaldehyde, NAD), EC 1.2.1.5
   H2O + NAD+ + Phenylacetaldehyde <=> 2 H+ + NADH + Phenylacetic acid  (cytosol)
   Genes: WP_048470003.1

36. Phenylacetate-CoA ligase, EC 6.2.1.30
   ATP + CoA + Phenylacetic acid => AMP + Phenylacetyl-CoA + Diphosphate  (cytosol)
   Genes: WP_048471938.1

37. Aldehyde dehydrogenase (propanal, NADP)
   H2O + NADP+ + Propanal => 2 H+ + NADPH + Propionate (n-C3:0)  (cytosol)
   Genes: WP_048471856.1

38. Allantoate amidohydrolase, EC 3.5.3.9
   Allantoate + 2 H+ + 2 H2O => CO2 + 2 Ammonium + (-)-Ureidoglycolate  (cytosol)
   Genes: WP_048471682.1

39. L-arabinose isomerase, EC 5.3.1.4
   L-Arabinose <=> L-Ribulose  (cytosol)
   Genes: WP_048474321.1

40. L-ribulokinase (L-ribulose), EC 2.7.1.16
   ATP + L-Ribulose => ADP + H+ + L-Ribulose 5-phosphate  (cytosol)
   Genes: WP_048470931.1 or WP_048474319.1

41. L-ribulose-phosphate 4-epimerase, EC 5.1.3.4
   L-Ribulose 5-phosphate <=> D-Xylulose 5-phosphate  (cytosol)
   Genes: WP_048474320.1

42. Arginine deiminase, EC 3.5.3.6
   L-Arginine + H2O => L-Citrulline + Ammonium  (cytosol)
   Genes: WP_048472736.1 or WP_048473757.1 or WP_082168991.1

43. L-ascorbate 6-phosphate lactonase, EC 3.1.1.-
   L-ascorbate-6-phosphate + H2O => 3-keto-L-gulonate-6-phosphate + H+  (cytosol)
   Genes: WP_048473873.1

44. 3-keto-L-gulonate 6-phosphate decarboxylase, EC 4.1.1.85
   3-keto-L-gulonate-6-phosphate + H+ => CO2 + L-Xylulose 5-phosphate  (cytosol)

45. L-xylulose 5-phosphate 3-epimerase, EC 5.1.3.22
   L-Xylulose 5-phosphate => L-Ribulose 5-phosphate  (cytosol)
   Genes: WP_048470680.1 or WP_048474320.1

46. 3,5-cyclic-nucleotide phosphodiesterase
   H2O + Cyclic diguanosine monophosphate => H+ + 5-Phosphoguanylyl(3->5)guanosine  (cytosol)
   Genes: WP_048470211.1 or WP_048470259.1 or WP_048472422.1 or WP_048472801.1 or WP_048473115.1 or WP_048474024.1 or WP_082168844.1 or WP_082169115.1

47. Formyl-CoA Transferase, EC 2.8.3.16
   Formyl-CoA + Oxalate <=> Formate + Oxalyl-CoA  (cytosol)
   Genes: WP_048470036.1 or WP_048473295.1 or WP_048473405.1

48. Fructose-1-phosphate kinase, EC 2.7.1.56
   ATP + D-Fructose 1-phosphate => ADP + D-Fructose 1,6-bisphosphate + H+  (cytosol)
   Genes: WP_048472557.1

49. A-galactosidase (melibiose), EC 3.2.1.22
   H2O + Melibiose => D-Galactose + D-Glucose  (cytosol)
   Genes: WP_048469403.1

50. Galactokinase, EC 2.7.1.6
   ATP + D-Galactose <=> ADP + Alpha-D-Galactose 1-phosphate + H+  (cytosol)
   Genes: WP_048474310.1

51. Glucarate dehydratase, EC 4.2.1.40
   D-Glucarate => 5-Dehydro-4-deoxy-D-glucarate + H2O  (cytosol)
   Genes: WP_048470646.1

52. 5-dehydro-4-deoxyglucarate aldolase, EC 4.1.2.20
   5-Dehydro-4-deoxy-D-glucarate => 2-Hydroxy-3-oxopropanoate + Pyruvate  (cytosol)
   Genes: WP_048470030.1

53. Hydroxypyruvate isomerase, EC 5.3.1.22
   Hydroxypyruvate <=> 2-Hydroxy-3-oxopropanoate  (cytosol)
   Genes: WP_048469590.1

54. Tartronate semialdehyde reductase, EC 1.1.1.60
   2-Hydroxy-3-oxopropanoate + H+ + NADH <=> (R)-Glycerate + NAD+  (cytosol)
   Genes: WP_048469591.1 or WP_048473268.1

55. Galactitol-1-phosphate dehydrogenase, EC 1.1.1.251, 1.1.1.
   Galactitol 1-phosphate + NAD+ <=> H+ + NADH + D-Tagatose 6-phosphate  (cytosol)
   Genes: WP_048468938.1

56. Phosphofructokinase, EC 2.7.1.56
   ATP + D-Tagatose 6-phosphate => ADP + H+ + D-Tagatose 1,6-biphosphate  (cytosol)

57. Tagatose-bisphosphate aldolase, EC 4.1.2.40
   D-Tagatose 1,6-biphosphate <=> Dihydroxyacetone phosphate + Glyceraldehyde 3-phosphate  (cytosol)
   Genes: WP_048469407.1 and WP_048469436.1

58. Rhamnulose-1-phosphate aldolase, EC 4.1.2.19
   L-Rhamnulose 1-phosphate <=> Dihydroxyacetone phosphate + L-Lactaldehyde  (cytosol)

59. Lactaldehyde dehydrogenase, EC 1.2.1.22
   H2O + L-Lactaldehyde + NAD+ => 2 H+ + L-Lactate + NADH  (cytosol)
   Genes: WP_048471856.1 or WP_048472666.1 or WP_048473165.1 or WP_048474324.1 or WP_082169203.1

60. Glucuronate isomerase (D-glucuronate), EC 5.3.1.12
   D-Glucuronate <=> D-Fructuronate  (cytosol)

61. Mannonate oxidoreductase, EC 1.1.1.57
   D-Mannonate + NAD+ <=> D-Fructuronate + H+ + NADH  (cytosol)
   Genes: WP_048472170.1

62. Hydroxypyruvate reductase (NADH), EC 1.1.1.81
   H+ + Hydroxypyruvate + NADH => (R)-Glycerate + NAD+  (cytosol)
   Genes: WP_048468789.1 or WP_048470645.1

63. Ketoinositol reductase
   Myo-Inositol + NADP+ <=> H+ + NADPH + 2-Inosose  (cytosol)
   Genes: WP_048468296.1

64. B-galactosidase, EC 3.2.1.23
   H2O + Lactose => D-Galactose + D-Glucose  (periplasm)

65. Malate decarboxylating oxidoreductase (decarboxylating), EC 1.1.1.83
   D-Malate + NAD+ => CO2 + NADH + Pyruvate  (cytosol)
   Genes: WP_048472403.1

66. D-mannonate hydrolyase, EC 4.2.1.8
   D-Mannonate => 2-Dehydro-3-deoxy-D-gluconate + H2O  (cytosol)

67. Phosphoglycolate phosphatase, EC 3.1.3.18
   2-Phosphoglycolate + H2O => Glycolate + Phosphate  (cytosol)
   Genes: WP_048468799.1 or WP_048471810.1 or WP_048472834.1

68. Glycolate oxidase
   Glycolate + Ubiquinone-8 => Glyoxylate + Ubiquinol-8  (cytosol)
   Genes: WP_048473489.1 or (WP_082168790.1 and WP_082168791.1 and WP_082168792.1)

69. Glycolate oxidase
   Glycolate + Menaquinone 8 => Glyoxylate + Menaquinol 8  (cytosol)
   Genes: WP_048473489.1 or (WP_082168790.1 and WP_082168791.1 and WP_082168792.1)

70. Glycolate oxidase
   2-Demethylmenaquinone 8 + Glycolate => 2-Demethylmenaquinol 8 + Glyoxylate  (cytosol)
   Genes: WP_048473489.1 or (WP_082168790.1 and WP_082168791.1 and WP_082168792.1)

71. Phosphomannomutase, EC 5.4.2.8
   D-Mannose 1-phosphate <=> D-Mannose 6-phosphate  (cytosol)
   Genes: WP_048471570.1 or WP_048471860.1 or WP_048471997.1

72. Mannose 6-phosphate phosphatase
   H2O + D-Mannose 6-phosphate => D-Mannose + Phosphate  (cytosol)
   Genes: WP_048469371.1 or WP_048472233.1

73. Phosphopentomutase 2 (deoxyribose), EC 5.4.2.7
   2-Deoxy-D-ribose 1-phosphate <=> 2-Deoxy-D-ribose 5-phosphate  (cytosol)

74. Deoxyribose-phosphate aldolase, EC 4.1.2.4
   2-Deoxy-D-ribose 5-phosphate => Acetaldehyde + Glyceraldehyde 3-phosphate  (cytosol)
   Genes: WP_048470527.1

75. L-rhamnose isomerase, EC 5.3.1.14
   L-Rhamnose <=> L-Rhamnulose  (cytosol)
   Genes: WP_048472715.1

76. Rhamnulokinase, EC 2.7.1.5
   ATP + L-Rhamnulose => ADP + H+ + L-Rhamnulose 1-phosphate  (cytosol)
   Genes: WP_048472713.1

77. Taurine dioxygenase, EC 1.14.11.17
   2-Oxoglutarate + O2 + Taurine => Aminoacetaldehyde + CO2 + H+ + Sulfite + Succinate  (cytosol)
   Genes: WP_048470903.1

78. UDPglucose 4-epimerase, EC 5.1.3.2
   UDPglucose <=> UDPgalactose  (cytosol)
   Genes: WP_048418733.1 or WP_048468707.1 or WP_048470043.1 or WP_048470587.1 or WP_048471806.1 or WP_048471915.1 or WP_048472268.1

79. Xylose isomerase, EC 5.3.1.5
   D-Xylose <=> D-Xylulose  (cytosol)
   Genes: WP_048468734.1

80. Xylulokinase, EC 2.7.1.17
   ATP + D-Xylulose => ADP + H+ + D-Xylulose 5-phosphate  (cytosol)
   Genes: WP_048469749.1 or WP_048470929.1 or WP_048472338.1

81. Amylomaltase (maltotriose), EC 2.4.1.25
   Maltose + Maltotriose => D-Glucose + Maltotetraose  (cytosol)
   Genes: WP_048469313.1

82. Amylomaltase (maltotetraose), EC 2.4.1.25
   Maltose + Maltotetraose => D-Glucose + Maltopentaose  (cytosol)
   Genes: WP_048469313.1

83. Amylomaltase (maltopentaose), EC 2.4.1.25
   Maltose + Maltopentaose => D-Glucose + Maltohexaose  (cytosol)
   Genes: WP_048469313.1

84. Amylomaltase (maltohexaose), EC 2.4.1.25
   Maltose + Maltohexaose => D-Glucose + Maltoheptaose  (cytosol)
   Genes: WP_048469313.1

85. Maltodextrin phosphorylase (maltopentaose), EC 2.4.1.1
   Maltopentaose + Phosphate <=> D-Glucose 1-phosphate + Maltotetraose  (cytosol)

86. Phosphoglucomutase, EC 5.4.2.5
   D-Glucose 1-phosphate <=> D-Glucose 6-phosphate  (cytosol)
   Genes: WP_048472834.1 or WP_048472846.1

87. Alpha,alpha-trehalose-phosphate synthase (UDP-forming), EC 2.4.1.15
   D-Glucose 6-phosphate + UDPglucose => H+ + Alpha,alpha'-Trehalose 6-phosphate + UDP  (cytosol)
   Genes: WP_048474036.1

88. Trehalose-6-phosphate hydrolase, EC 3.2.1.93
   H2O + Alpha,alpha'-Trehalose 6-phosphate => D-Glucose 6-phosphate + D-Glucose  (cytosol)
   Genes: WP_048473362.1

89. Trehalose-phosphatase, EC 3.1.3.12
   H2O + Alpha,alpha'-Trehalose 6-phosphate => Phosphate + Trehalose  (cytosol)
   Genes: WP_048468936.1 and WP_082169114.1

90. Maltose trehalose isomerase, EC 5.4.99.16
   Trehalose <=> Maltose  (cytosol)
   Genes: WP_048472814.1

91. Maltodextrin glucosidase (maltotetraose)
   H2O + Maltotetraose => D-Glucose + Maltotriose  (cytosol)
   Genes: WP_048471105.1

92. Maltodextrin glucosidase (maltotriose), EC 3.2.1.20
   H2O + Maltotriose => D-Glucose + Maltose  (cytosol)
   Genes: WP_048471105.1

93. Ribose 5-phosphate phosphatase
   H2O + Alpha-D-Ribose 5-phosphate => Phosphate + D-Ribose  (cytosol)
   Genes: WP_048472233.1

94. Ribokinase, EC 2.7.1.15
   ATP + D-Ribose => ADP + H+ + Alpha-D-Ribose 5-phosphate  (cytosol)
   Genes: WP_048468318.1 or WP_048472436.1

Subsystem: Alternate Carbon Metabolism